Organism: Deinococcus xianganensis. Proteins placed by automatic annotation (unreviewed entries).

Sub-pathway: IMP from hypoxanthine
Step 1 of 1: hypoxanthine phosphoribosyltransferase (EC 2.4.2.8). Genes: hpt (GLX28_06530, A0A6I4YEH2)
  IMP + diphosphate = hypoxanthine + 5-phospho-alpha-D-ribose 1-diphosphate [RHEA:17973]
  GMP + diphosphate = guanine + 5-phospho-alpha-D-ribose 1-diphosphate [RHEA:25424]

Pathway: IMP biosynthesis via salvage pathway (purine metabolism) in Deinococcus xianganensis.
